Photobacterium_phosphoreum_S39_bc34 (TheMEMOLab/SalmonMicrobialGenomeAtlas_SMGA): Nucleotide interconversion
Organism: Photobacterium phosphoreum
85 reactions and 59 genes.

1. 2,3-Cyclic UMP 3-nucleotidohydrolase
   2,3-cyclic UMP(1-) + H2O -> 3-UMP(2-) + H+  (cytosol)
   Genes: Photobacterium_phosphoreum_S39_bc34__testmultiplegenomes.RAST.CDS.2806 or Photobacterium_phosphoreum_S39_bc34__testmultiplegenomes.RAST.CDS.1575

2. 2,3-Cyclic CMP 3-nucleotidohydrolase
   2,3-Cyclic CMP + H2O -> 3-cmp + H+  (cytosol)
   Genes: Photobacterium_phosphoreum_S39_bc34__testmultiplegenomes.RAST.CDS.2806 or Photobacterium_phosphoreum_S39_bc34__testmultiplegenomes.RAST.CDS.1575

3. 2,3-Cyclic AMP 3-nucleotidohydrolase
   2,3-Cyclic AMP + H2O -> 3-AMP(2-) + H+  (cytosol)
   Genes: Photobacterium_phosphoreum_S39_bc34__testmultiplegenomes.RAST.CDS.1575 or Photobacterium_phosphoreum_S39_bc34__testmultiplegenomes.RAST.CDS.2806

4. 2,3-Cyclic GMP 3-nucleotidohydrolase
   2,3-Cyclic GMP + H2O -> 3-GMP + H+  (cytosol)
   Genes: Photobacterium_phosphoreum_S39_bc34__testmultiplegenomes.RAST.CDS.2806 or Photobacterium_phosphoreum_S39_bc34__testmultiplegenomes.RAST.CDS.1575

5. Adenylate Kinase, EC 2.7.4.3
   AMP + ATP <-> 2 ADP  (cytosol)
   Genes: Photobacterium_phosphoreum_S39_bc34__testmultiplegenomes.RAST.CDS.979

6. adenylate kinase (Inorganic triphosphate), EC 2.7.4.3
   AMP + triphosphate(5-) <-> ADP + Diphosphate  (cytosol)
   Genes: Photobacterium_phosphoreum_S39_bc34__testmultiplegenomes.RAST.CDS.979

7. Adenylate Cyclase, EC 4.6.1.1
   ATP -> 3,5-cyclic AMP(1-) + Diphosphate  (cytosol)
   Genes: Photobacterium_phosphoreum_S39_bc34__testmultiplegenomes.RAST.CDS.1759

8. 3, 5-Cyclic-Nucleotide Phosphodiesterase, EC 3.1.4.17, 3.1.4.53
   3,5-cyclic AMP(1-) + H2O -> AMP + H+  (cytosol)
   Genes: Photobacterium_phosphoreum_S39_bc34__testmultiplegenomes.RAST.CDS.1495 or Photobacterium_phosphoreum_S39_bc34__testmultiplegenomes.RAST.CDS.2690

9. ADPribose Diphosphatase, EC 3.6.1.13
   ADPribose + H2O -> AMP + 2 H+ + alpha-D-Ribose 5-phosphate  (cytosol)
   Genes: Photobacterium_phosphoreum_S39_bc34__testmultiplegenomes.RAST.CDS.1168 or Photobacterium_phosphoreum_S39_bc34__testmultiplegenomes.RAST.CDS.3659 or Photobacterium_phosphoreum_S39_bc34__testmultiplegenomes.RAST.CDS.1497

10. Ap4A hydrolase, EC 3.6.1.41
   P(1),P(4)-bis(5-adenosyl) tetraphosphate(4-) + H2O -> 2 ADP + 2 H+  (cytosol)
   Genes: Photobacterium_phosphoreum_S39_bc34__testmultiplegenomes.RAST.CDS.1544

11. 3, 5-Bisphosphate Nucleotidase, EC 3.1.3.7, 3.1.3.97
   H2O + adenosine 3,5-bismonophosphate(4-) -> AMP + phosphate  (cytosol)
   Genes: Photobacterium_phosphoreum_S39_bc34__testmultiplegenomes.RAST.CDS.1706 or Photobacterium_phosphoreum_S39_bc34__testmultiplegenomes.RAST.CDS.1569 or Photobacterium_phosphoreum_S39_bc34__testmultiplegenomes.RAST.CDS.1705

12. CMP nucleosidase, EC 3.2.2.10
   CMP + H2O -> cytosine + alpha-D-Ribose 5-phosphate  (cytosol)
   Genes: Photobacterium_phosphoreum_S39_bc34__testmultiplegenomes.RAST.CDS.2409

13. ATPcytidine 5-Phosphotransferase, EC 2.7.1.213, 2.7.1.48
   ATP + Cytidine -> ADP + CMP + H+  (cytosol)
   Genes: Photobacterium_phosphoreum_S39_bc34__testmultiplegenomes.RAST.CDS.2817

14. cytidine kinase (GTP), EC 2.7.1.213, 2.7.1.48
   Cytidine + GTP -> CMP + GDP + H+  (cytosol)
   Genes: Photobacterium_phosphoreum_S39_bc34__testmultiplegenomes.RAST.CDS.2817

15. Cytidylate Kinase (CMP), EC 2.7.4.14, 2.7.4.25
   ATP + CMP <-> ADP + CDP  (cytosol)
   Genes: Photobacterium_phosphoreum_S39_bc34__testmultiplegenomes.RAST.CDS.810

16. Nucleoside-Diphosphate Kinase (ATP:CDP), EC 2.7.4.6
   ATP + CDP <-> ADP + CTP  (cytosol)
   Genes: Photobacterium_phosphoreum_S39_bc34__testmultiplegenomes.RAST.CDS.1233

17. dCTP deaminase, EC 3.5.4.13
   CTP + H2O + H+ -> Ammonium + UTP  (cytosol)
   Genes: Photobacterium_phosphoreum_S39_bc34__testmultiplegenomes.RAST.CDS.2818

18. CTP Synthase (NH3), EC 6.3.4.2
   ATP + Ammonium + UTP -> ADP + CTP + 2 H+ + phosphate  (cytosol)
   Genes: Photobacterium_phosphoreum_S39_bc34__testmultiplegenomes.RAST.CDS.2337

19. Nucleoside triphosphate pyrophosphorylase (ctp), EC 3.6.1.65, 3.6.1.8, 3.6.1.9
   CTP + H2O -> CMP + H+ + Diphosphate  (cytosol)
   Genes: Photobacterium_phosphoreum_S39_bc34__testmultiplegenomes.RAST.CDS.2336

20. ribonucleoside-triphosphate reductase (CTP), EC 1.17.4.2
   CTP + Reduced thioredoxin -> dCTP + H2O + Oxidized thioredoxin  (cytosol)
   Genes: Photobacterium_phosphoreum_S39_bc34__testmultiplegenomes.RAST.CDS.3952

21. dCTP deaminase, EC 3.5.4.13
   dCTP + H2O + H+ -> dUTP + Ammonium  (cytosol)
   Genes: Photobacterium_phosphoreum_S39_bc34__testmultiplegenomes.RAST.CDS.2818

22. Nucleoside-Diphosphate Kinase (ATP:dUDP), EC 2.7.4.6
   ATP + dUDP <-> ADP + dUTP  (cytosol)
   Genes: Photobacterium_phosphoreum_S39_bc34__testmultiplegenomes.RAST.CDS.1233

23. Nucleoside-Diphosphate Kinase (ATP:dCDP), EC 2.7.4.6
   ATP + dCDP <-> ADP + dCTP  (cytosol)
   Genes: Photobacterium_phosphoreum_S39_bc34__testmultiplegenomes.RAST.CDS.1233

24. UTPcytidine 5-phosphotransferase
   Cytidine + UTP -> CMP + H+ + UDP  (cytosol)
   Genes: Photobacterium_phosphoreum_S39_bc34__testmultiplegenomes.RAST.CDS.2817

25. Nucleoside-Diphosphate Kinase (ATP:UDP), EC 2.7.4.6
   ATP + UDP <-> ADP + UTP  (cytosol)
   Genes: Photobacterium_phosphoreum_S39_bc34__testmultiplegenomes.RAST.CDS.1233

26. Nucleoside triphosphate pyrophosphorylase (utp), EC 3.6.1.8, 3.6.1.9
   H2O + UTP -> H+ + Diphosphate + UMP  (cytosol)
   Genes: Photobacterium_phosphoreum_S39_bc34__testmultiplegenomes.RAST.CDS.2336

27. UMP Kinase, EC 2.7.4.14, 2.7.4.22, 2.7.4.4
   ATP + UMP <-> ADP + UDP  (cytosol)
   Genes: Photobacterium_phosphoreum_S39_bc34__testmultiplegenomes.RAST.CDS.2427

28. ribonucleoside-triphosphate reductase (UTP), EC 1.17.4.2
   Reduced thioredoxin + UTP -> dUTP + H2O + Oxidized thioredoxin  (cytosol)
   Genes: Photobacterium_phosphoreum_S39_bc34__testmultiplegenomes.RAST.CDS.3952

29. Ribonucleoside-Diphosphate Reductase (CDP), EC 1.17.4.1
   CDP + Reduced thioredoxin -> dCDP + H2O + Oxidized thioredoxin  (cytosol)
   Genes: (Photobacterium_phosphoreum_S39_bc34__testmultiplegenomes.RAST.CDS.334 and Photobacterium_phosphoreum_S39_bc34__testmultiplegenomes.RAST.CDS.335 and Photobacterium_phosphoreum_S39_bc34__testmultiplegenomes.RAST.CDS.336) or Photobacterium_phosphoreum_S39_bc34__testmultiplegenomes.RAST.CDS.824 or Photobacterium_phosphoreum_S39_bc34__testmultiplegenomes.RAST.CDS.823

30. Cytidylate Kinase (dCMP), EC 2.7.4.13, 2.7.4.14, 2.7.4.25
   ATP + dCMP <-> ADP + dCDP  (cytosol)
   Genes: Photobacterium_phosphoreum_S39_bc34__testmultiplegenomes.RAST.CDS.810

31. ribonucleoside-diphosphate reductase (CDP) (glutaredoxin)
   CDP + glutaredoxin (reduced) -> dCDP + glutaredoxin (oxidized) + H2O  (cytosol)
   Genes: Photobacterium_phosphoreum_S39_bc34__testmultiplegenomes.RAST.CDS.778

32. Deoxyuridine Kinase (ATP:Deoxyuridine), EC 2.7.1.145, 2.7.1.21
   ATP + Deoxyuridine -> ADP + dUMP + H+  (cytosol)
   Genes: Photobacterium_phosphoreum_S39_bc34__testmultiplegenomes.RAST.CDS.918

33. Thymidylate Synthase, EC 2.1.1.45
   dUMP + 5,10-Methylenetetrahydrofolate -> 7,8-Dihydrofolate + dTMP  (cytosol)
   Genes: Photobacterium_phosphoreum_S39_bc34__testmultiplegenomes.RAST.CDS.1394

34. DTMP Kinase, EC 2.7.4.12, 2.7.4.13, 2.7.4.9
   ATP + dTMP -> ADP + dTDP  (cytosol)
   Genes: Photobacterium_phosphoreum_S39_bc34__testmultiplegenomes.RAST.CDS.2838

35. Nucleoside-Diphosphate Kinase (ATP:dTDP), EC 2.7.4.6
   ATP + dTDP <-> ADP + dTTP  (cytosol)
   Genes: Photobacterium_phosphoreum_S39_bc34__testmultiplegenomes.RAST.CDS.1233

36. Nucleoside triphosphate pyrophosphorylase (dttp), EC 3.6.1.19, 3.6.1.9
   dTTP + H2O -> dTMP + H+ + Diphosphate  (cytosol)
   Genes: Photobacterium_phosphoreum_S39_bc34__testmultiplegenomes.RAST.CDS.2336

37. ATP:dUMP Phosphotransferase
   ATP + dUMP <-> ADP + dUDP  (cytosol)
   Genes: Photobacterium_phosphoreum_S39_bc34__testmultiplegenomes.RAST.CDS.2838

38. Deoxyuridine Phosphorylase, EC 2.4.2.1, 2.4.2.2, 2.4.2.3
   Deoxyuridine + phosphate <-> 2-Deoxy-D-ribose 1-phosphate + uracil  (cytosol)
   Genes: Photobacterium_phosphoreum_S39_bc34__testmultiplegenomes.RAST.CDS.1341 or Photobacterium_phosphoreum_S39_bc34__testmultiplegenomes.RAST.CDS.2635 or Photobacterium_phosphoreum_S39_bc34__testmultiplegenomes.RAST.CDS.3131

39. Gp4G hydrolase
   P1,P4-Bis(5-guanosyl) tetraphosphate + H2O -> 2 GDP + 2 H+  (cytosol)
   Genes: Photobacterium_phosphoreum_S39_bc34__testmultiplegenomes.RAST.CDS.1544

40. guanosine-5-triphosphate,3-diphosphate diphosphatase, EC 3.6.1.11, 3.6.1.40
   Guanosine 3-diphosphate 5-triphosphate + H2O -> H+ + phosphate + Guanosine 3,5-bis(diphosphate)  (cytosol)
   Genes: Photobacterium_phosphoreum_S39_bc34__testmultiplegenomes.RAST.CDS.1895 or Photobacterium_phosphoreum_S39_bc34__testmultiplegenomes.RAST.CDS.1894

41. guanosine-3,5-bis(diphosphate) 3-diphosphatase, EC 3.1.7.2
   H2O + Guanosine 3,5-bis(diphosphate) -> GDP + Diphosphate  (cytosol)
   Genes: Photobacterium_phosphoreum_S39_bc34__testmultiplegenomes.RAST.CDS.1980

42. Inosine hydrolase, EC 3.2.2.1, 3.2.2.2, 3.2.2.8
   H2O + Inosine -> Hypoxanthine + D-ribose  (cytosol)
   Genes: Photobacterium_phosphoreum_S39_bc34__testmultiplegenomes.RAST.CDS.3838

43. Nucleoside-Diphosphate Kinase (ATP:GDP), EC 2.7.4.6
   ATP + GDP <-> ADP + GTP  (cytosol)
   Genes: Photobacterium_phosphoreum_S39_bc34__testmultiplegenomes.RAST.CDS.1233

44. Nucleoside-Diphosphate Kinase (ATP:DIDP), EC 2.7.4.6
   ATP + dIDP <-> ADP + dITP(4-)  (cytosol)
   Genes: Photobacterium_phosphoreum_S39_bc34__testmultiplegenomes.RAST.CDS.1233

45. Nucleoside Triphosphate Pyrophosphorylase (dITP), EC 3.6.1.-, 3.6.1.66
   dITP(4-) + H2O -> 2-deoxyinosine 5-phosphate(2-) + H+ + Diphosphate  (cytosol)
   Genes: Photobacterium_phosphoreum_S39_bc34__testmultiplegenomes.RAST.CDS.2262

46. 5-Nucleotidase (dAMP), EC 3.1.3.5, 3.1.3.89
   dAMP(2-) + H2O -> 2-deoxyadenosine + phosphate  (cytosol)
   Genes: (Photobacterium_phosphoreum_S39_bc34__testmultiplegenomes.RAST.CDS.2806 or Photobacterium_phosphoreum_S39_bc34__testmultiplegenomes.RAST.CDS.3563 or Photobacterium_phosphoreum_S39_bc34__testmultiplegenomes.RAST.CDS.3185 or Photobacterium_phosphoreum_S39_bc34__testmultiplegenomes.RAST.CDS.2519) or Photobacterium_phosphoreum_S39_bc34__testmultiplegenomes.RAST.CDS.2343 or (Photobacterium_phosphoreum_S39_bc34__testmultiplegenomes.RAST.CDS.1265 or Photobacterium_phosphoreum_S39_bc34__testmultiplegenomes.RAST.CDS.2343 or Photobacterium_phosphoreum_S39_bc34__testmultiplegenomes.RAST.CDS.1895)

47. Deoxyadenosine Deaminase, EC 3.5.4.4
   2-deoxyadenosine + H2O + H+ -> Deoxyinosine + Ammonium  (cytosol)
   Genes: Photobacterium_phosphoreum_S39_bc34__testmultiplegenomes.RAST.CDS.1733

48. 5-Nucleotidase (AMP), EC 3.1.3.5
   AMP + H2O -> Adenosine + phosphate  (cytosol)
   Genes: Photobacterium_phosphoreum_S39_bc34__testmultiplegenomes.RAST.CDS.2343 or (Photobacterium_phosphoreum_S39_bc34__testmultiplegenomes.RAST.CDS.3185 or Photobacterium_phosphoreum_S39_bc34__testmultiplegenomes.RAST.CDS.2519 or Photobacterium_phosphoreum_S39_bc34__testmultiplegenomes.RAST.CDS.2806 or Photobacterium_phosphoreum_S39_bc34__testmultiplegenomes.RAST.CDS.3563)

49. Purine-Nucleoside Phosphorylase (Adenosine), EC 2.4.2.1
   Adenosine + phosphate <-> Adenine + alpha-D-Ribose 1-phosphate  (cytosol)
   Genes: Photobacterium_phosphoreum_S39_bc34__testmultiplegenomes.RAST.CDS.3131 or Photobacterium_phosphoreum_S39_bc34__testmultiplegenomes.RAST.CDS.1341 or Photobacterium_phosphoreum_S39_bc34__testmultiplegenomes.RAST.CDS.2635

50. Purine-Nucleoside Phosphorylase (Xanthosine), EC 2.4.2.-, 2.4.2.1
   phosphate + xanthosine <-> alpha-D-Ribose 1-phosphate + Xanthine  (cytosol)
   Genes: Photobacterium_phosphoreum_S39_bc34__testmultiplegenomes.RAST.CDS.3131 or Photobacterium_phosphoreum_S39_bc34__testmultiplegenomes.RAST.CDS.2635 or Photobacterium_phosphoreum_S39_bc34__testmultiplegenomes.RAST.CDS.1341

51. nucleoside-triphosphatase (XTP), EC 3.6.1
   H2O + XTP -> H+ + phosphate + XDP  (cytosol)
   Genes: Photobacterium_phosphoreum_S39_bc34__testmultiplegenomes.RAST.CDS.1329

52. nucleoside-triphosphatase (GTP), EC 3.6.1.15, 3.6.1.5, 3.6.5.1
   GTP + H2O -> GDP + H+ + phosphate  (cytosol)
   Genes: Photobacterium_phosphoreum_S39_bc34__testmultiplegenomes.RAST.CDS.1621

53. Nucleoside Triphosphate Pyrophosphorylase (XTP), EC 3.6.1.-, 3.6.1.66
   H2O + XTP -> H+ + Diphosphate + Xanthosine 5-phosphate  (cytosol)
   Genes: Photobacterium_phosphoreum_S39_bc34__testmultiplegenomes.RAST.CDS.2262

54. GMP Synthase, EC 6.3.5.2
   ATP + L-glutamine + H2O + Xanthosine 5-phosphate -> AMP + L-glutamate + GMP + 2 H+ + Diphosphate  (cytosol)
   Genes: Photobacterium_phosphoreum_S39_bc34__testmultiplegenomes.RAST.CDS.1220 or Photobacterium_phosphoreum_S39_bc34__testmultiplegenomes.RAST.CDS.1220

55. Guanylate Kinase (GMP:ATP), EC 2.7.4.8
   ATP + GMP <-> ADP + GDP  (cytosol)
   Genes: Photobacterium_phosphoreum_S39_bc34__testmultiplegenomes.RAST.CDS.1982

56. guanylate kinase (GMPdATP), EC 2.7.4.8
   dATP + GMP <-> dADP + GDP  (cytosol)
   Genes: Photobacterium_phosphoreum_S39_bc34__testmultiplegenomes.RAST.CDS.1982

57. Nucleoside-Diphosphate Kinase (ATP:dADP), EC 2.7.4.6
   ATP + dADP <-> ADP + dATP  (cytosol)
   Genes: Photobacterium_phosphoreum_S39_bc34__testmultiplegenomes.RAST.CDS.1233

58. ATP:AMP Phosphotransferase Ec:2.7.4.11
   ATP + dAMP(2-) <-> ADP + dADP  (cytosol)
   Genes: Photobacterium_phosphoreum_S39_bc34__testmultiplegenomes.RAST.CDS.979

59. GMP Reductase, EC 1.7.1.7
   GMP + 2 H+ + NADPH -> IMP + NADP+ + Ammonium  (cytosol)
   Genes: Photobacterium_phosphoreum_S39_bc34__testmultiplegenomes.RAST.CDS.4069

60. Adenylosuccinate Synthase, EC 6.3.4.4
   L-aspartate + GTP + IMP -> N6-(1,2-Dicarboxyethyl)-AMP + GDP + 2 H+ + phosphate  (cytosol)
   Genes: Photobacterium_phosphoreum_S39_bc34__testmultiplegenomes.RAST.CDS.4018 or Photobacterium_phosphoreum_S39_bc34__testmultiplegenomes.RAST.CDS.1609

61. IMP Dehydrogenase, EC 1.1.1.205
   H2O + IMP + NAD+ -> H+ + NADH + Xanthosine 5-phosphate  (cytosol)
   Genes: Photobacterium_phosphoreum_S39_bc34__testmultiplegenomes.RAST.CDS.1221

62. 5-Nucleotidase (XMP), EC 3.1.3.5
   H2O + Xanthosine 5-phosphate -> phosphate + xanthosine  (cytosol)
   Genes: Photobacterium_phosphoreum_S39_bc34__testmultiplegenomes.RAST.CDS.2343 or (Photobacterium_phosphoreum_S39_bc34__testmultiplegenomes.RAST.CDS.3185 or Photobacterium_phosphoreum_S39_bc34__testmultiplegenomes.RAST.CDS.2519 or Photobacterium_phosphoreum_S39_bc34__testmultiplegenomes.RAST.CDS.2806 or Photobacterium_phosphoreum_S39_bc34__testmultiplegenomes.RAST.CDS.3563) or (Photobacterium_phosphoreum_S39_bc34__testmultiplegenomes.RAST.CDS.1265 or Photobacterium_phosphoreum_S39_bc34__testmultiplegenomes.RAST.CDS.1895 or Photobacterium_phosphoreum_S39_bc34__testmultiplegenomes.RAST.CDS.2343)

63. Xanthosine hydrolase, EC 3.2.2.1
   H2O + xanthosine -> D-ribose + Xanthine  (cytosol)
   Genes: Photobacterium_phosphoreum_S39_bc34__testmultiplegenomes.RAST.CDS.3838

64. 5-Nucleotidase (GMP), EC 3.1.3.5
   GMP + H2O -> Guanosine + phosphate  (cytosol)
   Genes: Photobacterium_phosphoreum_S39_bc34__testmultiplegenomes.RAST.CDS.2343 or (Photobacterium_phosphoreum_S39_bc34__testmultiplegenomes.RAST.CDS.3563 or Photobacterium_phosphoreum_S39_bc34__testmultiplegenomes.RAST.CDS.2806 or Photobacterium_phosphoreum_S39_bc34__testmultiplegenomes.RAST.CDS.2519 or Photobacterium_phosphoreum_S39_bc34__testmultiplegenomes.RAST.CDS.3185) or (Photobacterium_phosphoreum_S39_bc34__testmultiplegenomes.RAST.CDS.2343 or Photobacterium_phosphoreum_S39_bc34__testmultiplegenomes.RAST.CDS.1895 or Photobacterium_phosphoreum_S39_bc34__testmultiplegenomes.RAST.CDS.1265)

65. Guanosine ribohydrolase, EC 3.2.2.1, 3.2.2.8
   Guanosine + H2O -> Guanine + D-ribose  (cytosol)
   Genes: Photobacterium_phosphoreum_S39_bc34__testmultiplegenomes.RAST.CDS.3838

66. guanosine kinase, EC 2.7.1.73
   ATP + Guanosine -> ADP + GMP + H+  (cytosol)
   Genes: Photobacterium_phosphoreum_S39_bc34__testmultiplegenomes.RAST.CDS.977 or Photobacterium_phosphoreum_S39_bc34__testmultiplegenomes.RAST.CDS.463

67. Nucleoside triphosphate pyrophosphorylase (atp), EC 3.6.1.8, 3.6.1.9
   ATP + H2O -> AMP + H+ + Diphosphate  (cytosol)
   Genes: Photobacterium_phosphoreum_S39_bc34__testmultiplegenomes.RAST.CDS.2336

68. Ribonucleoside-Diphosphate Reductase (ADP), EC 1.17.4.1
   ADP + Reduced thioredoxin -> dADP + H2O + Oxidized thioredoxin  (cytosol)
   Genes: (Photobacterium_phosphoreum_S39_bc34__testmultiplegenomes.RAST.CDS.336 and Photobacterium_phosphoreum_S39_bc34__testmultiplegenomes.RAST.CDS.335 and Photobacterium_phosphoreum_S39_bc34__testmultiplegenomes.RAST.CDS.334) or Photobacterium_phosphoreum_S39_bc34__testmultiplegenomes.RAST.CDS.824 or Photobacterium_phosphoreum_S39_bc34__testmultiplegenomes.RAST.CDS.823

69. ribonucleoside-diphosphate reductase (ADP) (glutaredoxin)
   ADP + glutaredoxin (reduced) -> dADP + glutaredoxin (oxidized) + H2O  (cytosol)
   Genes: Photobacterium_phosphoreum_S39_bc34__testmultiplegenomes.RAST.CDS.778

70. Ribonucleoside-Diphosphate Reductase (GDP), EC 1.17.4.1
   GDP + Reduced thioredoxin -> dGDP + H2O + Oxidized thioredoxin  (cytosol)
   Genes: (Photobacterium_phosphoreum_S39_bc34__testmultiplegenomes.RAST.CDS.336 and Photobacterium_phosphoreum_S39_bc34__testmultiplegenomes.RAST.CDS.334 and Photobacterium_phosphoreum_S39_bc34__testmultiplegenomes.RAST.CDS.335) or Photobacterium_phosphoreum_S39_bc34__testmultiplegenomes.RAST.CDS.1897 or Photobacterium_phosphoreum_S39_bc34__testmultiplegenomes.RAST.CDS.824 or Photobacterium_phosphoreum_S39_bc34__testmultiplegenomes.RAST.CDS.823

71. Deoxyguanylate Kinase (dGMP:ATP), EC 2.7.4.12, 2.7.4.13, 2.7.4.8
   ATP + dGMP <-> ADP + dGDP  (cytosol)
   Genes: Photobacterium_phosphoreum_S39_bc34__testmultiplegenomes.RAST.CDS.1982

72. Nucleoside-Diphosphate Kinase (ATP:dGDP), EC 2.7.4.6
   ATP + dGDP <-> ADP + dGTP  (cytosol)
   Genes: Photobacterium_phosphoreum_S39_bc34__testmultiplegenomes.RAST.CDS.1233

73. Nucleoside triphosphate pyrophosphorylase (dgtp), EC 3.6.1.-, 3.6.1.19, 3.6.1.9
   dGTP + H2O -> dGMP + H+ + Diphosphate  (cytosol)
   Genes: Photobacterium_phosphoreum_S39_bc34__testmultiplegenomes.RAST.CDS.2336

74. 5-Nucleotidase (dGMP), EC 3.1.3.5, 3.1.3.89
   dGMP + H2O -> Deoxyguanosine + phosphate  (cytosol)
   Genes: (Photobacterium_phosphoreum_S39_bc34__testmultiplegenomes.RAST.CDS.1895 or Photobacterium_phosphoreum_S39_bc34__testmultiplegenomes.RAST.CDS.2343 or Photobacterium_phosphoreum_S39_bc34__testmultiplegenomes.RAST.CDS.1265) or Photobacterium_phosphoreum_S39_bc34__testmultiplegenomes.RAST.CDS.2343 or (Photobacterium_phosphoreum_S39_bc34__testmultiplegenomes.RAST.CDS.3563 or Photobacterium_phosphoreum_S39_bc34__testmultiplegenomes.RAST.CDS.2806 or Photobacterium_phosphoreum_S39_bc34__testmultiplegenomes.RAST.CDS.2519 or Photobacterium_phosphoreum_S39_bc34__testmultiplegenomes.RAST.CDS.3185)

75. Ribonucleoside-Diphosphate Reductase (UDP), EC 1.17.4.1
   Reduced thioredoxin + UDP -> dUDP + H2O + Oxidized thioredoxin  (cytosol)
   Genes: (Photobacterium_phosphoreum_S39_bc34__testmultiplegenomes.RAST.CDS.335 and Photobacterium_phosphoreum_S39_bc34__testmultiplegenomes.RAST.CDS.334 and Photobacterium_phosphoreum_S39_bc34__testmultiplegenomes.RAST.CDS.336) or Photobacterium_phosphoreum_S39_bc34__testmultiplegenomes.RAST.CDS.824 or Photobacterium_phosphoreum_S39_bc34__testmultiplegenomes.RAST.CDS.823

76. ribonucleoside-diphosphate reductase (UDP) (glutaredoxin)
   glutaredoxin (reduced) + UDP -> dUDP + glutaredoxin (oxidized) + H2O  (cytosol)
   Genes: Photobacterium_phosphoreum_S39_bc34__testmultiplegenomes.RAST.CDS.778

77. ribonucleoside-triphosphate reductase (ATP), EC 1.17.4.2
   ATP + Reduced thioredoxin -> dATP + H2O + Oxidized thioredoxin  (cytosol)
   Genes: Photobacterium_phosphoreum_S39_bc34__testmultiplegenomes.RAST.CDS.3952

78. ribonucleoside-triphosphate reductase (GTP), EC 1.17.4.2
   GTP + Reduced thioredoxin -> dGTP + H2O + Oxidized thioredoxin  (cytosol)
   Genes: Photobacterium_phosphoreum_S39_bc34__testmultiplegenomes.RAST.CDS.3952

79. Sulfate Adenylyltransferase, EC 2.7.7.4
   ATP + H+ + sulfate -> 5-adenylyl sulfate(2-) + Diphosphate  (cytosol)
   Genes: Photobacterium_phosphoreum_S39_bc34__testmultiplegenomes.RAST.CDS.1573 or Photobacterium_phosphoreum_S39_bc34__testmultiplegenomes.RAST.CDS.1572

80. Adenylyl-Sulfate Kinase, EC 2.7.1.25
   5-adenylyl sulfate(2-) + ATP -> ADP + H+ + Phosphoadenosine phosphosulfate  (cytosol)
   Genes: Photobacterium_phosphoreum_S39_bc34__testmultiplegenomes.RAST.CDS.1570

81. Thymidine Kinase (ATP:Thymidine), EC 2.7.1.145, 2.7.1.21
   ATP + Thymidine -> ADP + dTMP + H+  (cytosol)
   Genes: Photobacterium_phosphoreum_S39_bc34__testmultiplegenomes.RAST.CDS.918

82. ITPcytidine 5-phosphotransferase
   Cytidine + ITP(3-) -> CMP + H+ + IDP(3-)  (cytosol)
   Genes: Photobacterium_phosphoreum_S39_bc34__testmultiplegenomes.RAST.CDS.2817

83. Nucleoside-Diphosphate Kinase (ATP:IDP), EC 2.7.4.6
   ATP + IDP(3-) <-> ADP + ITP(3-)  (cytosol)
   Genes: Photobacterium_phosphoreum_S39_bc34__testmultiplegenomes.RAST.CDS.1233

84. nucleoside-triphosphatase (ITP), EC 3.6.1, 3.6.1.5
   H2O + ITP(3-) -> H+ + IDP(3-) + phosphate  (cytosol)
   Genes: Photobacterium_phosphoreum_S39_bc34__testmultiplegenomes.RAST.CDS.1329

85. Nucleoside Triphosphate Pyrophosphorylase (ITP), EC 3.6.1.-, 3.6.1.8, 3.6.1.9
   H2O + ITP(3-) -> H+ + IMP + Diphosphate  (cytosol)
   Genes: Photobacterium_phosphoreum_S39_bc34__testmultiplegenomes.RAST.CDS.2262